RNA biosynthesis > transcriptional regulation > transcription factor (SAP)
Selaginella moellendorffii, MapMan bin assignment (PLAZA 5.0)

Identifier: 15.5.46
Parent bin: RNA biosynthesis > transcriptional regulation

Genes assigned to this bin (1):
- SMO364G0494
